nonaprenyl diphosphate biosynthesis I

Organism: Micromonas pusilla CCMP1545
Source: MpusillaCyc enzyme list, placed on PMN pathways by enzyme name (computationally predicted pathway/genome database)

Steps:
1. geranyl diphosphate + 7 3-methylbut-3-en-1-yl diphosphate => all-trans-nonaprenyl diphosphate + 7 diphosphate (EC 2.5.1.84; TRANS-OCTAPRENYLTRANSTRANSFERASE-RXN)
   enzyme: solanesyl diphosphate synthase, encoded by E_GW1.16.371.1, MICPUC2.PM.C_SCAFFOLD_8000023

Genes (2): E_GW1.16.371.1, MICPUC2.PM.C_SCAFFOLD_8000023

Identifier: PWY-5805
Synonyms: solanesyl diphosphate biosynthesis; solanesyl pyrophosphate biosynthesis
Pathway class: All-trans Polyprenyl Diphosphate Biosynthesis
Part of: superpathway of plastoquinol biosynthesis
Linked pathways: all-trans-nonaprenyl diphosphate -> demethylmenaquinol-9 biosynthesis; all-trans-nonaprenyl diphosphate -> demethylmenaquinol-9 biosynthesis
Evidence in the reference record: experimental

Summary (from the reference record of this pathway):
Summary from MetaCyc: Isoprenoids are among the most diverse and widely distributed natural compounds. They include both essential products (sterols, quinones, prenylated proteins, chlorophylls) and secondary metabolites (plant terpenoids and hormones) [PMID 15024605]. In this pathway geranyl diphosphate and multiple units of isopentenyl diphosphate (IPP) undergo a series of polymerizations to form a polyisoprenoid chain of nine units, known as all-trans-nonaprenyl diphosphate or solanesyl diphosphate. The sequential addition of isoprenyl units to geranyl diphosphate is performed by polyprenyl diphosphate synthase enzymes such as the Rhodobacter capsulatus enzyme solanesyl diphosphate synthase. Isoprenoid units are added to a maximal length that is determined by the specific enzyme. Most organisms generate polyprenyl chains of predominantly one length. Once completed, the polyprenyl chain is incorporated into other molecules, such as quinones. On the other hand, the enzyme that attaches the polyprenyl chain to the quinone precursor molecule does not have a preference towards a particular length. Thus, the length of the polyprenyl chain in the mature quinone molecule is determined by the predominant polyprenyl diphosphate synthase enzyme of the organism. Quinones with nine isoprenyl units in the side chains are very common. They are the predominant form of plastoquinones, found in green plants and cyanobacteria, and are the major quinones in some large Gram-negative and Gram-positive genera, including the Pseudomonads and the Streptococci. For a review detailing the distribution of polyprenyl chain length in different bacteria, see [PMID 7022156]. Nine-isoprenyl quinones are also found in many animals, including the rat.
